Pathway: Ascorbate and aldarate metabolism - Lingula anatina
KEGG pathway lak00053
Organism: Lingula anatina (Eukaryotes > Animals > other Protostomes > Brachiopoda)
Genes are placed on KEGG's reference pathway by orthology. The organism may not use every step.
Class: Metabolism > Carbohydrate metabolism

## Ascorbate biosynthesis, animals, glucose-1P => ascorbate (module M00129, partly present)
1. D-Glucose 1-phosphate => UDP-glucose. UTP + D-Glucose 1-phosphate <=> Diphosphate + UDP-glucose (R00289, EC 2.7.7.9). Catalysed by UTP--glucose-1-phosphate uridylyltransferase: 106172757.
2. UDP-glucose => UDP-glucuronate. UDP-glucose + H2O + 2 NAD+ <=> UDP-glucuronate + 2 NADH + 2 H+ (R00286, EC 1.1.1.22). Catalysed by UDPglucose 6-dehydrogenase: 106179538.
3. UDP-glucuronate <=> beta-D-Glucuronoside. UDP-glucuronate + ROH <=> UDP + beta-D-Glucuronoside (R01383, EC 2.4.1.17). Catalysed by glucuronosyltransferase: 106150670, 106150700, 106150989, 106150998, 106151201, 106151781, 106151782, 106151783, 106151791, 106151896, 106152404, 106152836, 106153141, 106154024, 106154227, 106156813, 106157944, 106157961, 106160315, 106161020, 106162969, 106166871, 106166874, 106167392, 106169928, 106169930, 106169941, 106169943, 106171944, 106173502, 106173547, 106175218, 106175391, 106175799, 106175800, 106175801, 106175802, 106175807, 106175808, 106175810, 106176168, 106176169, 106179726, 106179741, 112042580.
4. beta-D-Glucuronoside => D-Glucuronate. H2O + beta-D-Glucuronoside <=> D-Glucuronate + Alcohol (R01478, EC 3.2.1.31). Catalysed by beta-glucuronidase: 106179968, 106180000, 106180001.
5. D-Glucuronate <=> L-Gulonate. Reaction R01481. No gene is listed for this step.
6. L-Gulonate <=> L-Gulono-1,4-lactone. L-Gulono-1,4-lactone + H2O <=> L-Gulonate (R02933, EC 3.1.1.17). Catalysed by gluconolactonase: LOC106165631 (106165631), LOC106181504 (106181504).
7. L-Gulono-1,4-lactone => Ascorbate. L-Gulono-1,4-lactone + Oxygen <=> L-xylo-Hexulonolactone + Hydrogen peroxide (R03184, EC 1.1.3.8). Catalysed by L-gulonolactone oxidase: 106161198. Then: Ascorbate <=> L-xylo-Hexulonolactone (R00647). Non-enzymatic. Alternatively: L-Gulono-1,4-lactone + Oxygen <=> Ascorbate + Hydrogen peroxide (R10053, EC 1.1.3.8). Catalysed by L-gulonolactone oxidase: 106161198.

## UDP-GlcA biosynthesis, myo-inositol => GlcA => UDP-GlcA (module M00994, partly present)
1. myo-Inositol => D-Glucuronate. myo-Inositol + Oxygen <=> D-Glucuronate + H2O (R01184, EC 1.13.99.1). Catalysed by inositol oxygenase: 106158263, 106158267, 106181078.
2. D-Glucuronate <=> D-Glucuronate 1-phosphate. ATP + D-Glucuronate <=> ADP + D-Glucuronate 1-phosphate (R01476, EC 2.7.1.43). Catalysed by glucuronokinase: 106171370, 112041701.
3. D-Glucuronate 1-phosphate => UDP-glucuronate. Reaction R01381. No gene is listed for this step.

## Further reactions
* L-Galactose => L-Galactono-1,4-lactone. L-Galactose + NAD+ <=> L-Galactono-1,4-lactone + NADH + H+ (R07675, EC 1.1.1.122). Catalysed by D-threo-aldose 1-dehydrogenase: 106176586.
* UDP-glucuronate => D-Glucuronate. UDP-glucuronate + H2O <=> UDP + D-Glucuronate (R08615, EC 2.4.1.17). Catalysed by glucuronosyltransferase: 106150670, 106150700, 106150989, 106150998, 106151201, 106151781, 106151782, 106151783, 106151791, 106151896, 106152404, 106152836, 106153141, 106154024, 106154227, 106156813, 106157944, 106157961, 106160315, 106161020, 106162969, 106166871, 106166874, 106167392, 106169928, 106169930, 106169941, 106169943, 106171944, 106173502, 106173547, 106175218, 106175391, 106175799, 106175800, 106175801, 106175802, 106175807, 106175808, 106175810, 106176168, 106176169, 106179726, 106179741, 112042580.
* D-Glucuronolactone <=> D-Glucarate. D-Glucuronolactone + NAD+ + 2 H2O <=> D-Glucarate + NADH + H+ (R02957, EC 1.2.1.3). Catalysed by aldehyde dehydrogenase (NAD+): 106150446, 106150950, 106156945, 106156990, 106166481, 106171245, 106176949; aldehyde dehydrogenase family 9 member A1: LOC106174689 (106174689); aldehyde dehydrogenase family 7 member A1: 106170433, 106172052.
* 2,5-Dioxopentanoate <=> 2-Oxoglutarate. 2,5-Dioxopentanoate + NADP+ + H2O <=> 2-Oxoglutarate + NADPH + H+ (R00264, EC 1.2.1.3). Catalysed by aldehyde dehydrogenase (NAD+): 106150446, 106150950, 106156945, 106156990, 106166481, 106171245, 106176949.
